Alanine, aspartate and glutamate metabolism - Alloalcanivorax dieselolei
KEGG pathway adi00250
Organism: Alloalcanivorax dieselolei (Prokaryotes > Bacteria > other Gammaproteobacteria > Alloalcanivorax)
Projected from a reference pathway through KEGG orthologs, so not all of it need apply to this organism.
Class: Metabolism > Amino acid metabolism

GABA (gamma-Aminobutyrate) shunt (module M00027, partly present):
1) L-Glutamate => 4-Aminobutanoate. Reaction R00261. No gene is listed for this step.
2) 4-Aminobutanoate <=> Succinate semialdehyde. 4-Aminobutanoate + 2-Oxoglutarate <=> Succinate semialdehyde + L-Glutamate (R01648, EC 2.6.1.19). Catalysed by 4-aminobutyrate aminotransferase: B5T_03670.
3) Succinate semialdehyde => Succinate. Succinate semialdehyde + NAD+ + H2O <=> Succinate + NADH + H+ (R00713, EC 1.2.1.16). Catalysed by succinate-semialdehyde dehydrogenase / glutarate-semialdehyde dehydrogenase: B5T_02479, gabD (B5T_03668), B5T_03997, B5T_04115. Alternatively: Succinate semialdehyde + NADP+ + H2O <=> Succinate + NADPH + H+ (R00714, EC 1.2.1.16, 1.2.1.79). Catalysed by succinate-semialdehyde dehydrogenase / glutarate-semialdehyde dehydrogenase: B5T_02479, gabD, B5T_03997, B5T_04115.

Further reactions:
- L-Glutamate <=> Ammonia + 2-Oxoglutarate. L-Glutamate + NADP+ + H2O <=> 2-Oxoglutarate + Ammonia + NADPH + H+ (R00248, EC 1.4.1.13, 1.4.1.4). Catalysed by glutamate dehydrogenase (NADP+): B5T_04438; glutamate synthase (NADPH) large chain: gltB (B5T_03966); glutamate synthase (NADPH) small chain: gltD (B5T_03965).
- L-Glutamine + 2-Oxoglutarate => L-Glutamate. 2 L-Glutamate + NADP+ <=> L-Glutamine + 2-Oxoglutarate + NADPH + H+ (R00114, EC 1.4.1.13). Catalysed by glutamate synthase (NADPH) large chain: gltB; glutamate synthase (NADPH) small chain: gltD.
- L-Glutamate => L-Glutamine. ATP + L-Glutamate + Ammonia <=> ADP + Orthophosphate + L-Glutamine (R00253, EC 6.3.1.2). Catalysed by glutamine synthetase: glnA (B5T_00621).
- L-Glutamine => Ammonia + L-Glutamate. L-Glutamine + H2O <=> L-Glutamate + Ammonia (R00256, EC 6.3.5.5). Catalysed by carbamoyl-phosphate synthase large subunit: carB (B5T_03869); carbamoyl-phosphate synthase small subunit: carA (B5T_03870).
- L-Glutamine => Carbamoyl phosphate. 2 ATP + L-Glutamine + HCO3- + H2O <=> 2 ADP + Orthophosphate + L-Glutamate + Carbamoyl phosphate (R00575, EC 6.3.5.5). Catalysed by carbamoyl-phosphate synthase large subunit: carB; carbamoyl-phosphate synthase small subunit: carA.
- L-Glutamine => 5-Phosphoribosylamine. 5-Phosphoribosylamine + Diphosphate + L-Glutamate <=> L-Glutamine + 5-Phospho-alpha-D-ribose 1-diphosphate + H2O (R01072, EC 2.4.2.14). Catalysed by amidophosphoribosyltransferase: purF (B5T_02627).
- (S)-1-Pyrroline-5-carboxylate <=> L-Glutamate. (S)-1-Pyrroline-5-carboxylate + NAD+ + 2 H2O <=> L-Glutamate + NADH + H+ (R00707, EC 1.2.1.88). Catalysed by RHH-type transcriptional regulator, proline utilization regulon repressor / proline dehydrogenase / delta 1-pyrroline-5-carboxylate dehydrogenase: putA (B5T_03951).
- (S)-1-Pyrroline-5-carboxylate <=> L-Glutamate. (S)-1-Pyrroline-5-carboxylate + NADP+ + 2 H2O <=> L-Glutamate + NADPH + H+ (R00708, EC 1.2.1.88). Catalysed by RHH-type transcriptional regulator, proline utilization regulon repressor / proline dehydrogenase / delta 1-pyrroline-5-carboxylate dehydrogenase: putA.
- L-Alanine <=> Pyruvate. L-Alanine + 2-Oxoglutarate <=> Pyruvate + L-Glutamate (R00258, EC 2.6.1.2). Catalysed by alanine-synthesizing transaminase: B5T_02617.
- L-Aspartate <=> Oxaloacetate. L-Aspartate + 2-Oxoglutarate <=> Oxaloacetate + L-Glutamate (R00355, EC 2.6.1.1). Catalysed by aspartate aminotransferase: B5T_00409, aspC (B5T_01761).
- L-Aspartate => Oxaloacetate. L-Aspartate + H2O + Oxygen <=> Oxaloacetate + Ammonia + Hydrogen peroxide (R00357, EC 1.4.3.16). Catalysed by L-aspartate oxidase: nadB (B5T_01529).
- L-Aspartate => N6-(1,2-Dicarboxyethyl)-AMP. GTP + IMP + L-Aspartate <=> GDP + Orthophosphate + N6-(1,2-Dicarboxyethyl)-AMP (R01135, EC 6.3.4.4). Catalysed by adenylosuccinate synthase: purA (B5T_00780).
- N6-(1,2-Dicarboxyethyl)-AMP => Fumarate. N6-(1,2-Dicarboxyethyl)-AMP <=> Fumarate + AMP (R01083, EC 4.3.2.2). Catalysed by adenylosuccinate lyase: purB (B5T_01976).
- L-Aspartate => N-Carbamoyl-L-aspartate. Carbamoyl phosphate + L-Aspartate <=> Orthophosphate + N-Carbamoyl-L-aspartate (R01397, EC 2.1.3.2). Catalysed by aspartate carbamoyltransferase catalytic subunit: pyrB (B5T_00076).
- L-Aspartate => N-(L-Arginino)succinate. ATP + L-Citrulline + L-Aspartate <=> AMP + Diphosphate + N-(L-Arginino)succinate (R01954, EC 6.3.4.5). Catalysed by argininosuccinate synthase: argG (B5T_03263).
- N-(L-Arginino)succinate => Fumarate. N-(L-Arginino)succinate <=> Fumarate + L-Arginine (R01086, EC 4.3.2.1). Catalysed by argininosuccinate lyase: argH (B5T_04011).
